5-methoxycarbonylmethyl-2-thiouridine-tRNA biosynthesis in Trichuris suis

Class: tRNA modification. Proteins placed by automatic annotation (unreviewed entries).

Member: tRNA carboxymethyluridine synthase (EC 2.3.1.311). Genes: M513_11538 (A0A085N682)
  uridine(34) in tRNA + acetyl-CoA + S-adenosyl-L-methionine + H2O = 5-(carboxymethyl)uridine(34) in tRNA + 5'-deoxyadenosine + L-methionine + CoA + 2 H(+) [RHEA:61020]
Other members. Genes: M513_11412 (A0A085LRY8), M513_06079 (A0A085M6W7), M513_03743 (A0A085MDV7), M513_01324 (A0A085MKA8), M513_00991 (A0A085MLY2), M513_13730 (A0A085NMG6)
